Organism: Bernardetia litoralis DSM 6794. Proteins placed by automatic annotation (unreviewed entries).

Sub-pathway: menaquinol from 1,4-dihydroxy-2-naphthoate
Step 1 of 2: 1,4-dihydroxy-2-naphthoate polyprenyltransferase (EC 2.5.1.74). Genes: menA (Fleli_1747, I4AJL1)
  an all-trans-polyprenyl diphosphate + 1,4-dihydroxy-2-naphthoate + H(+) = a 2-demethylmenaquinol + CO2 + diphosphate [RHEA:26478]
Step 2 of 2: demethylmenaquinone methyltransferase (EC 2.1.1.163). Genes: menG (Fleli_0415, I4AG06)
  a 2-demethylmenaquinol + S-adenosyl-L-methionine = a menaquinol + S-adenosyl-L-homocysteine + H(+) [RHEA:42640]

Not placed at a step:
Member: 2-succinyl-5-enolpyruvyl-6-hydroxy-3-cyclohexene-1-carboxylic-acid synthase (EC 2.2.1.9). Genes: menD (Fleli_1182, I4AI35)
  isochorismate + 2-oxoglutarate + H(+) = 5-enolpyruvoyl-6-hydroxy-2-succinyl-cyclohex-3-ene-1-carboxylate + CO2 [RHEA:25593]
Member: 1,4-dihydroxy-2-naphthoyl-CoA synthase (EC 4.1.3.36). Genes: menB (Fleli_2191, I4AKT5)
  2-succinylbenzoyl-CoA + H(+) = 1,4-dihydroxy-2-naphthoyl-CoA + H2O [RHEA:26562]

Pathway: menaquinone biosynthesis (quinol/quinone metabolism) in Bernardetia litoralis DSM 6794.
